Organism: Thermosphaera chiliense. Proteins placed by automatic annotation (unreviewed entries).

Sub-pathway: AMP from ADP
Step 1 of 1: adenylate kinase (EC 2.7.4.3). Genes: adk (IMZ38_04115, A0A7M1USQ3)
  AMP + ATP = 2 ADP [RHEA:12973]

Pathway: AMP biosynthesis via salvage pathway (purine metabolism) in Thermosphaera chiliense.
